Type II secretion/Type IV pili in Prochlorococcus marinus MIT 9313

Genome GCF_000011485.1 (Cyanobacteriota); 10 of 27 orthologous groups present.

- GspD, Type II/type III secretion systems/type IV pilus secretin GspD/PulD/PilQ/YscC/InvG/EscC/HrcC,GspD/ SctC family (COG1450): AKG35_RS11170 (WP_011131462.1, 774 aa)
- GspE, Type II secretion system/type IV pilus assembly ATPase GspE/PulE/PilB (COG2804): AKG35_RS00100 (WP_011129399.1, 638 aa)
- GspF, Type II secretion system/type IV pilus membrane platform protein GspF/PulF/PilC (COG1459): AKG35_RS00090 (WP_011129397.1, 426 aa)
- GspM, Type II secretion system/type IV pilus alignment protein GspM/PulM/PilN (COG3166): AKG35_RS11160 (WP_011131460.1, 232 aa)
- GspO, Type II secretion system/type IV prepilin peptidase GspO/PulO/PilD (COG1989): AKG35_RS02805 (WP_011129912.1, 270 aa)
- GspO, Type II secretion system/type IV prepilin peptidase GspO/PulO/PilD (COG2165): AKG35_RS01375 (WP_236069618.1, 221 aa), AKG35_RS01380 (WP_011129639.1, 263 aa), AKG35_RS01395 (WP_080502876.1, 155 aa)
- PilO, Type II secretion system/type IV pilus alignment protein PilO (COG3167): AKG35_RS11165 (WP_011131461.1, 251 aa)
- PilE, Type IV pilus minor pilin/pseudopilin PilE (COG4968): AKG35_RS01390 (WP_011129641.1, 175 aa)
- PilF, Type IV pilus assembly pilotin PilF, contains TPR repeats (COG3063): AKG35_RS00785 (WP_011129535.1, 270 aa)
- PilT, Type IV pilus retraction ATPase PilT/PilU (COG2805): AKG35_RS00095 (WP_011129398.1, 358 aa), AKG35_RS07000 (WP_011130681.1, 423 aa)
Not found in this genome: EpsS (COG6003), FimT (COG4970), GspC (COG3031), GspL (COG4972), GspN (COG6001), GspS (COG6002), ComE (COG4796), PulJ (COG4795), FimV (COG3170), PilA (COG4969), PilJ (COG6004), PilV (COG4967), PilW (COG4966), PilX (COG4726), PilY1 (COG3419), PilX2 (COG6006), PilY2 (COG6005)
